Pyridoxal 5'-phosphate salvage in Aestuariispira insulae

Class: Cofactor metabolism. Proteins placed by automatic annotation (unreviewed entries).

Sub-pathway: pyridoxal 5'-phosphate from pyridoxine 5'-phosphate
Step 1 of 1: pyridoxal 5'-phosphate synthase (EC 1.4.3.5). Genes: pdxH (DFP90_102423, A0A3D9HSD0)
  pyridoxine 5'-phosphate + O2 = pyridoxal 5'-phosphate + H2O2 [RHEA:15149]
  pyridoxamine 5'-phosphate + O2 + H2O = pyridoxal 5'-phosphate + H2O2 + NH4(+) [RHEA:15817]
